EMBL GEMs Kordiimonas gwangyangensis DSM 19435 JCM 12864: Nitrogen metabolism
Organism: Kordiimonas gwangyangensis DSM 19435 JCM 12864
5 reactions and 7 genes.
The model file names no subsystems; reactions are grouped by the subsystem or pathway that their identifiers have in BiGG, VMH, KEGG or MetaCyc, so a group may be only a fragment of its pathway.

reaction | equation | compartment | EC | gene rule | PMID
Allantoinase | Allantoin + H2O → Allantoate + H+ | cytosol | 3.5.2.5 | WP_020398389.1 or WP_020400858.1 | -
L-glutamate ferredoxin oxidoreductase | 2-Oxoglutarate + L-Glutamine + 2 H+ + 2 Reduced ferredoxin → 2 L-Glutamate + 2 Oxidized ferredoxin | cytosol | 1.4.7.1 | WP_020398481.1 | -
GLYCL 2 | CO2 + 5,10-Methylenetetrahydrofolate + Nicotinamide adenine dinucleotide - reduced + Ammonium → Glycine + Nicotinamide adenine dinucleotide + 5,6,7,8-Tetrahydrofolate | cytosol | 2.1.2.10 | WP_020400728.1 | -
Carboxylic acid dissociation | CO2 + H2O ⇌ Carbonic acid | cytosol | - | WP_020397988.1 | -
Ureidoglycolate hydrolase | 2 H+ + H2O + (-)-Ureidoglycolate → CO2 + Glyoxylate + 2 Ammonium | cytosol | 3.5.3.19 | WP_020397976.1 or WP_020398382.1 | -